Pyrimidine salvage in Candidatus Methanoperedenaceae archaeon GB37

Genome GCA_905171695.1 (Euryarchaeota); 2 of 11 orthologous groups present.

- SsnA, Cytosine deaminase (COG0402; EC 3.5.4.1): AIOGIFDO_00355 (CAD7768607.1, 420 aa), AIOGIFDO_01540 (CAD7774215.1, 353 aa)
- NrdA, Ribonucleotide reductase alpha subunit (COG0209; EC 1.17.4.1): AIOGIFDO_00254 (CAD7768407.1, 579 aa)
Not found in this genome: Cdd (COG0295), Upp (COG0035), PyrR (COG2065), Udk (COG0572), DeoA (COG0213), NrdB (COG0208), Tdk (COG1435), Udp (COG2820), URH1 (COG1957)
